Organism: Legionella shakespearei DSM 23087. Proteins placed by automatic annotation (unreviewed entries).

Sub-pathway: N(2)-acetyl-L-ornithine from L-glutamate
Step 4 of 4: acetylornithine transaminase (EC 2.6.1.11). Genes: argD (Lsha_1161, A0A0W0YZZ5)
  N(2)-acetyl-L-ornithine + 2-oxoglutarate = N-acetyl-L-glutamate 5-semialdehyde + L-glutamate [RHEA:18049]

Sub-pathway: carbamoyl phosphate from bicarbonate
Step 1 of 1: carbamoyl-phosphate synthase (glutamine-hydrolyzing) (EC 6.3.5.5). Genes: carA (Lsha_0090, A0A0W0ZBD7)
  hydrogencarbonate + L-glutamine + 2 ATP + H2O = carbamoyl phosphate + L-glutamate + 2 ADP + phosphate + 2 H(+) [RHEA:18633]
  L-glutamine + H2O = L-glutamate + NH4(+) [RHEA:15889]
Step 1 of 1: carbamoyl-phosphate synthase (glutamine-hydrolyzing) (EC 6.3.5.5); carbamoyl-phosphate synthase (ammonia) (EC 6.3.4.16). Genes: carB (Lsha_0442, A0A0W0Z7H6)
  hydrogencarbonate + L-glutamine + 2 ATP + H2O = carbamoyl phosphate + L-glutamate + 2 ADP + phosphate + 2 H(+) [RHEA:18633]
  hydrogencarbonate + NH4(+) + 2 ATP = carbamoyl phosphate + 2 ADP + phosphate + 2 H(+) [RHEA:18029]

Sub-pathway: L-arginine from L-ornithine and carbamoyl phosphate
Step 2 of 3: argininosuccinate synthase (EC 6.3.4.5). Genes: argG (Lsha_0527, A0A0W0Z8Q6)
  L-citrulline + L-aspartate + ATP = 2-(N(omega)-L-arginino)succinate + AMP + diphosphate + H(+) [RHEA:10932]
Step 3 of 3: argininosuccinate lyase (EC 4.3.2.1). Genes: argH (Lsha_0526, A0A0W0Z7S6)
  2-(N(omega)-L-arginino)succinate = fumarate + L-arginine [RHEA:24020]

Not placed at a step:
Other members. Genes: argR (Lsha_0531, A0A0W0Z7T7)

Pathway: L-arginine biosynthesis (amino-acid biosynthesis) in Legionella shakespearei DSM 23087.
